# LAMA5
Organism: Homo sapiens

Predicted complexes listed under this subunit:
- LAMB4, LAMA5, AGA, LAMB2 [hu.MAP2]